Sipa1l1
Organism: Rattus norvegicus (translated from human by orthology)
Evidence: text mining, prediction, high-throughput screens or automatic expansion of pathway diagrams; not curated as such by hand
Identifier: O35412
Protein name: Signal-induced proliferation-associated 1-like protein 1

Text-mined or predicted regulation:
- Phosphorylation at Ser1603 by Rps6ka1 [KEA; PMID 17570479]